Organism: Homo sapiens

Components:
OBSL1 (Obscurin-like protein 1, UniProt O75147)
ADPRH (ADP-ribosylhydrolase ARH1, UniProt P54922)
PTEN (Phosphatidylinositol 3,4,5-trisphosphate 3-phosphatase and dual-specificity protein phosphatase PTEN, UniProt P60484)
RASGEF1B (Ras-GEF domain-containing family member 1B, UniProt Q0VAM2)
DNAAF8 (Dynein axonemal assembly factor 8, UniProt Q8IYS4)

hu.MAP: huMAP3_12246.1
Evidence: machine learning method evidence used in automatic assertion (ECO:0008004)

Complex: Predicted complex ADPRH-DNAAF8-OBSL1-PTEN and others
Complex Portal accession: CPX-24196